Organism: Daphoenositta chrysoptera. Proteins placed by automatic annotation (unreviewed entries).

Sub-pathway: AMP from 3',5'-cyclic AMP
Step 1 of 1: 3',5'-cyclic-AMP phosphodiesterase (EC 3.1.4.53). Genes: Pde4d (DAPCHR_R08145, A0A7K6FAH1), Pde4b_1 (DAPCHR_R12544, A0A7K6FAQ8), Pde8b (DAPCHR_R01241, A0A7K6FMD9)
  3',5'-cyclic AMP + H2O = AMP + H(+) [RHEA:25277]

Not placed at a step:
Other members. Genes: Pde8a (DAPCHR_R03581, A0A7K6FRD4)

Pathway: 3',5'-cyclic AMP degradation (purine metabolism) in Daphoenositta chrysoptera.
